Organism: Rattus norvegicus (translated from human by orthology)
Modification: phosphorylation
Evidence: text mining, prediction, high-throughput screens or automatic expansion of pathway diagrams; not curated as such by hand; the effect may be indirect

Proteins and sites reported downstream:
1. [this protein]: Ser847 [REACH; PMID 33296434]; Ser1412 [REACH; PMID 20043967]

Upstream protein: Nos1